Pathway: Glyoxylate and dicarboxylate metabolism - Pseudarthrobacter sulfonivorans
KEGG pathway psul00630
Organism: Pseudarthrobacter sulfonivorans (Prokaryotes > Bacteria > Actinomycetota > Pseudarthrobacter)
Projected from a reference pathway through KEGG orthologs, so not all of it need apply to this organism.
Class: Metabolism > Carbohydrate metabolism

[Photorespiration (module M00532, partly present)]
1) D-Ribulose 1,5-bisphosphate => 2-Phosphoglycolate + 3-Phospho-D-glycerate. Reaction R03140. No gene is listed for this step.
2) 2-Phosphoglycolate => Glycolate. 2-Phosphoglycolate + H2O <=> Glycolate + Orthophosphate (R01334, EC 3.1.3.18). Catalysed by phosphoglycolate phosphatase: AU252_22455, AU252_22045.
3) Glycolate + Oxygen <=> Glyoxylate + Hydrogen peroxide (R00475, EC 1.1.3.15). Catalysed by glycolate dehydrogenase FAD-linked subunit: AU252_06485.
4) Hydrogen peroxide => Oxygen. 2 Hydrogen peroxide <=> Oxygen + 2 H2O (R00009, EC 1.11.1.6). Catalysed by catalase: AU252_16260.
5) From the product of step 3: Glyoxylate + L-Glutamate => 2-Oxoglutarate + Glycine. Glycine + 2-Oxoglutarate <=> Glyoxylate + L-Glutamate (R00372, EC 2.6.1.44). Catalysed by alanine-glyoxylate transaminase / serine-glyoxylate transaminase / serine-pyruvate transaminase: AU252_02735.
* Alternative to step 5: Glyoxylate => Glycine. L-Alanine + Glyoxylate <=> Pyruvate + Glycine (R00369, EC 2.6.1.44). Catalysed by alanine-glyoxylate transaminase / serine-glyoxylate transaminase / serine-pyruvate transaminase: AU252_02735.
6) Glycine => L-Serine. 5,10-Methylenetetrahydrofolate + Glycine + H2O <=> Tetrahydrofolate + L-Serine (R00945, EC 2.1.2.1). Catalysed by glycine hydroxymethyltransferase: AU252_15240, AU252_09420, AU252_04525.
7) L-Serine + Glyoxylate <=> Hydroxypyruvate + Glycine (R00588, EC 2.6.1.45). Catalysed by alanine-glyoxylate transaminase / serine-glyoxylate transaminase / serine-pyruvate transaminase: AU252_02735.
8) Hydroxypyruvate => D-Glycerate. Reaction R01388 or R01392. No gene is listed for this step.
9) D-Glycerate => 3-Phospho-D-glycerate. Reaction R01514. No gene is listed for this step.
10) From the product of step 7: Glycine => Ammonia. Glycine + Tetrahydrofolate + NAD+ <=> 5,10-Methylenetetrahydrofolate + Ammonia + CO2 + NADH + H+ (R01221, EC 1.4.1.27). Catalysed by glycine cleavage system P protein (glycine dehydrogenase): AU252_06310, AU252_15225; dihydrolipoyl dehydrogenase: AU252_02335; glycine cleavage system T protein (aminomethyltransferase): AU252_15230; glycine cleavage system H protein: AU252_02660, AU252_15235.

[Glyoxylate cycle (module M00012, partly present)]
1) Acetyl-CoA + Oxaloacetate <=> Citrate. Citrate + CoA <=> Acetyl-CoA + H2O + Oxaloacetate (R00351, EC 2.3.3.1). Catalysed by citrate synthase: gltA (AU252_17710).
2) Citrate <=> cis-Aconitate. Citrate <=> cis-Aconitate + H2O (R01325, EC 4.2.1.3). Catalysed by aconitate hydratase: acnA (AU252_02190).
3) cis-Aconitate <=> Isocitrate. Isocitrate <=> cis-Aconitate + H2O (R01900, EC 4.2.1.3). Catalysed by aconitate hydratase: acnA.
4) Isocitrate => Glyoxylate. Isocitrate <=> Succinate + Glyoxylate (R00479, EC 4.1.3.1). Catalysed by isocitrate/methylisocitrate lyase: AU252_00960, AU252_07200.
5) Acetyl-CoA + Glyoxylate <=> (S)-Malate. (S)-Malate + CoA <=> Acetyl-CoA + H2O + Glyoxylate (R00472, EC 2.3.3.9). Catalysed by malate synthase: AU252_00965, AU252_07205, AU252_13685.
6) (S)-Malate <=> Oxaloacetate. Reaction R00342. No gene is listed for this step.

[Further reactions]
* Acetyl-CoA => Acetoacetyl-CoA. 2 Acetyl-CoA <=> CoA + Acetoacetyl-CoA (R00238, EC 2.3.1.9). Catalysed by acetyl-CoA C-acetyltransferase: AU252_00710, AU252_00785, AU252_01510, AU252_01610, AU252_11785, AU252_07735, AU252_16800, AU252_21740, AU252_21890.
* (R)-3-Hydroxybutanoyl-CoA => Crotonoyl-CoA. (R)-3-Hydroxybutanoyl-CoA <=> Crotonoyl-CoA + H2O (R03027, EC 4.2.1.55). Catalysed by 3-hydroxybutyryl-CoA dehydratase: AU252_00650, AU252_00680.
* Propanoyl-CoA => (S)-Methylmalonyl-CoA. ATP + Propanoyl-CoA + HCO3- <=> ADP + Orthophosphate + (S)-Methylmalonyl-CoA (R01859, EC 6.4.1.3). Catalysed by acetyl-CoA/propionyl-CoA/long-chain acyl-CoA carboxylase, biotin carboxylase, biotin carboxyl carrier protein: AU252_01380, AU252_09860, AU252_03875; propionyl-CoA/long-chain acyl-CoA carboxylase carboxyl transferase subunit: AU252_03835.
* Glyoxylate => 2-Hydroxy-3-oxopropanoate. 2 Glyoxylate <=> 2-Hydroxy-3-oxopropanoate + CO2 (R00013, EC 4.1.1.47). Catalysed by tartronate-semialdehyde synthase: AU252_13570.
* 2-Oxoglutarate + Glyoxylate => 2-Hydroxy-3-oxoadipate. 2-Hydroxy-3-oxoadipate + CO2 <=> 2-Oxoglutarate + Glyoxylate (R00474, EC 2.2.1.5). Catalysed by multifunctional 2-oxoglutarate metabolism enzyme: kgd (AU252_18535).
* Glycolate => Glyoxylate. Glycolate + Acceptor <=> Glyoxylate + Reduced acceptor (R00476, EC 1.1.99.14). Catalysed by glycolate dehydrogenase FAD-linked subunit: AU252_06485.
* L-Glutamate => L-Glutamine. ATP + L-Glutamate + Ammonia <=> ADP + Orthophosphate + L-Glutamine (R00253, EC 6.3.1.2). Catalysed by glutamine synthetase: AU252_02395, AU252_02415, AU252_13155, AU252_13215.
* Hydroxypyruvate <=> 2-Hydroxy-3-oxopropanoate (R01394, EC 5.3.1.22). Catalysed by hydroxypyruvate isomerase: AU252_13580, AU252_05930.
* D-Glycerate <=> 2-Hydroxy-3-oxopropanoate. D-Glycerate + NAD+ <=> 2-Hydroxy-3-oxopropanoate + NADH + H+ (R01745, EC 1.1.1.60). Catalysed by 2-hydroxy-3-oxopropionate reductase: AU252_13575.
* D-Glycerate <=> 2-Hydroxy-3-oxopropanoate. D-Glycerate + NADP+ <=> 2-Hydroxy-3-oxopropanoate + NADPH + H+ (R01747, EC 1.1.1.60). Catalysed by 2-hydroxy-3-oxopropionate reductase: AU252_13575.
* D-Glycerate => 2-Phospho-D-glycerate. D-Glycerate + ATP <=> 2-Phospho-D-glycerate + ADP (R08572, EC 2.7.1.165). Catalysed by glycerate 2-kinase: AU252_13565, AU252_09115.
* Acetate => Acetyl-CoA. ATP + Acetate + CoA <=> AMP + Diphosphate + Acetyl-CoA (R00235, EC 6.2.1.1). Catalysed by acetyl-CoA synthetase: AU252_07515, AU252_07780, AU252_14440.
* 4-Hydroxy-2-oxoglutarate <=> Pyruvate + Glyoxylate (R00470, EC 4.1.3.42). Catalysed by 2-dehydro-3-deoxyphosphogluconate aldolase / (4S)-4-hydroxy-2-oxoglutarate aldolase: AU252_16240, AU252_14180.
* N-Formylderivatives => Formate. 10-Formyltetrahydrofolate + H2O <=> Formate + Tetrahydrofolate (R00944, EC 3.5.1.10). Catalysed by formyltetrahydrofolate deformylase: AU252_15265, purU (AU252_09430), purU (AU252_04530).

[Modules complete in this genome]
* Glycine cleavage system (M00621)
